Organism: Petrotoga mobilis SJ95, genome GCF_000018605.1 (Thermotogota); 10 of 11 orthologous groups of one pathway present.

- PrsA, Phosphoribosylpyrophosphate synthetase (COG0462; EC 2.7.6.1): PMOB_RS07460 (WP_012209255.1, 316 aa)
- HisG, ATP phosphoribosyltransferase (COG0040; EC 2.4.2.17): PMOB_RS05255 (WP_012208840.1, 210 aa)
- HisI2, Phosphoribosyl-ATP pyrophosphohydrolase (COG0140; EC 3.6.1.31): PMOB_RS05285 (WP_012208846.1, 218 aa)
- HisI1, Phosphoribosyl-AMP cyclohydrolase (COG0139; EC 3.5.4.19): PMOB_RS05285 (WP_012208846.1, 218 aa)
- HisA, Phosphoribosylformimino-5-aminoimidazole carboxamide ribonucleotide (ProFAR) isomerase (COG0106; EC 5.3.1.16): PMOB_RS05275 (WP_012208844.1, 234 aa)
- HisF, Imidazole glycerol-phosphate, synthase subunit (COG0107; EC 4.3.2.10): PMOB_RS05280 (WP_012208845.1, 252 aa)
- HisH, Imidazole glycerol-phosphate synthase, glutamine amidotransferase subunit (COG0118; EC 4.3.2.10): PMOB_RS05270 (WP_012208843.1, 196 aa)
- HisB2, Imidazole glycerol-phosphate dehydratase (COG0131; EC 4.2.1.19): PMOB_RS05265 (WP_012208842.1, 178 aa)
- HIS2, Histidinol phosphatase, PHP family (COG1387; EC 3.1.3.15): PMOB_RS02505 (WP_012208326.1, 570 aa), PMOB_RS03365 (WP_012208483.1, 217 aa)
- HisD, Histidinol dehydrogenase (COG0141; EC 1.1.1.23): PMOB_RS05260 (WP_012208841.1, 375 aa)
Not found in this genome: HisB1/GmhB (COG0241)

Pathway or system: Histidine biosynthesis.
